A KEGG organism pathway
Organism: Telmatherina bonti
The steps and any description are KEGG's general ones. This genome's genes are matched to them by orthology.
Only part of this genome's gene assignments is listed here.

Reactions:
Phosphatidylcholine => Linoleate. Phosphatidylcholine + H2O <=> 1-Acyl-sn-glycero-3-phosphocholine + Linoleate (R07064, EC 3.1.1.4). Catalysed by secretory phospholipase A2: pla2g10 (306765511), LOC306768671 (306768671), pla2g12a (306774505), LOC306774581 (306774581); cytosolic phospholipase A2: pla2g4ab (306759372); calcium-independent phospholipase A2: pla2g6 (306774852).

The pathway described above: Linoleic acid metabolism - Telmatherina bonti
KEGG pathway tbt00591
Class: Metabolism > Lipid metabolism
